Gbp2
Organism: Mus musculus (translated from human by orthology)
Identifier: Q9Z0E6
Protein name: Guanylate-binding protein 2

Regulation collected from pathway and interaction resources:
Ar (Androgen receptor) regulates transcription of Gbp2 [HTRIdb; PMID 20610535]
Foxo3 (Forkhead box protein O3) induces transcription of Gbp2 [TFactS; PMID 18239069]
Foxp3 (Forkhead box protein P3) regulates transcription of Gbp2 [HTRIdb; PMID 20554955]
Stat1 induces transcription of Gbp2 [ARACNe-GTEx, ExTRI, PAZAR, TFactS, DoRothEA confidence D; PMID 17293456]
Binding partners, no direction known: Fxr1 [HPRD, SPIKE; PMID 16169070]; Hspe1 [HPRD, SPIKE; PMID 16169070]; Hspe1-rs1 [HPRD, SPIKE; PMID 16169070]; Klhl20 [HPRD, SPIKE; PMID 16169070]; Lsm2 [HPRD, SPIKE; PMID 16169070]; Magi1 [HPRD, SPIKE; PMID 16169070]; Pafah1b3 [HPRD, SPIKE; PMID 16169070]; Ppp1r8 [HPRD, SPIKE; PMID 16169070]; Sat1 [HPRD, SPIKE; PMID 16169070]; Sephs1 [HPRD, SPIKE; PMID 16169070]; Serpinb9 [HPRD, SPIKE; PMID 16169070]; Serpinb9b [HPRD, SPIKE; PMID 16169070]; Serpinb9d [HPRD, SPIKE; PMID 16169070]; Tfg [HPRD, SPIKE; PMID 16169070]